EMBL GEMs Spongiibacterium flavum DSM 22638: Pentose phosphate pathway
Organism: Spongiibacterium flavum DSM 22638
11 reactions and 11 genes.
The model file names no subsystems; reactions are grouped by the subsystem or pathway that their identifiers have in BiGG, VMH, KEGG or MetaCyc, so a group may be only a fragment of its pathway.

1. 2-dehydro-3-deoxy-phosphogluconate aldolase (EDA), EC 4.1.2.55
   2-Dehydro-3-deoxy-D-gluconate 6-phosphate -> Glyceraldehyde 3-phosphate + Pyruvate  (cytosol)
   Genes: WP_073181831.1

2. Transaldolase (TALA), EC 2.2.1.2
   Glyceraldehyde 3-phosphate + Sedoheptulose 7-phosphate <-> D-Erythrose 4-phosphate + D-Fructose 6-phosphate  (cytosol)
   Genes: WP_073176392.1

3. Sedoheptulose 1,7-bisphosphate D-glyceraldehyde-3-phosphate-lyase (FBA3), EC 4.1.2.13
   Sedoheptulose 1,7-bisphosphate <-> Dihydroxyacetone phosphate + D-Erythrose 4-phosphate  (cytosol)
   Genes: WP_073180574.1

4. Transketolase (TKT2), EC 2.2.1.1
   D-Erythrose 4-phosphate + D-Xylulose 5-phosphate <-> D-Fructose 6-phosphate + Glyceraldehyde 3-phosphate  (cytosol)
   Genes: WP_073181688.1 and WP_073181691.1

5. Transketolase (TKT1), EC 2.2.1.1
   Alpha-D-Ribose 5-phosphate + D-Xylulose 5-phosphate <-> Glyceraldehyde 3-phosphate + Sedoheptulose 7-phosphate  (cytosol)
   Genes: WP_073181688.1 and WP_073181691.1

6. Beta-D-Glucose-6-phosphate NADP+ 1-oxoreductase (G6PBDH), EC 1.1.1.49
   Nicotinamide adenine dinucleotide phosphate + Beta D glucose 6 phosphate -> 6-phospho-D-glucono-1,5-lactone + H+ + Nicotinamide adenine dinucleotide phosphate - reduced  (cytosol)
   Genes: WP_073176277.1

7. Glucose 6-phosphate dehydrogenase (G6PDH2r), EC 1.1.1.49
   D-Glucose 6-phosphate + Nicotinamide adenine dinucleotide phosphate <-> 6-phospho-D-glucono-1,5-lactone + H+ + Nicotinamide adenine dinucleotide phosphate - reduced  (cytosol)
   Genes: WP_073176277.1

8. 6-phosphogluconolactonase (PGL), EC 3.1.1.31
   6-phospho-D-glucono-1,5-lactone + H2O -> 6-Phospho-D-gluconate + H+  (cytosol)
   Genes: WP_073176278.1 or WP_073179996.1

9. Phosphogluconate dehydrogenase (GND), EC 1.1.1.44
   6-Phospho-D-gluconate + Nicotinamide adenine dinucleotide phosphate -> CO2 + Nicotinamide adenine dinucleotide phosphate - reduced + D-Ribulose 5-phosphate  (cytosol)
   Genes: WP_073176276.1

10. Ribulose 5-phosphate 3-epimerase (RPE), EC 5.1.3.1
   D-Ribulose 5-phosphate <-> D-Xylulose 5-phosphate  (cytosol)
   Genes: WP_073180551.1

11. Ribose-5-phosphate isomerase (RPI), EC 5.3.1.6
   Alpha-D-Ribose 5-phosphate <-> D-Ribulose 5-phosphate  (cytosol)
   Genes: WP_073178645.1